Coenzyme F0 biosynthesis in Nitrosopumilus oxyclinae

Class: Cofactor biosynthesis. Proteins placed by automatic annotation (unreviewed entries).

Member: 5-amino-6-(D-ribitylamino)uracil--L-tyrosine 4-hydroxyphenyl transferase (EC 2.5.1.147). Genes: cofH (C5F49_05910, A0A7D5RAZ7)
  5-amino-6-(D-ribitylamino)uracil + L-tyrosine + S-adenosyl-L-methionine = 5-amino-5-(4-hydroxybenzyl)-6-(D-ribitylimino)-5,6-dihydrouracil + 2-iminoacetate + 5'-deoxyadenosine + L-methionine + H(+) [RHEA:55200]
Member: 7,8-didemethyl-8-hydroxy-5-deazariboflavin synthase (EC 4.3.1.32). Genes: C5F49_05905 (A0A7D5R107)
  5-amino-5-(4-hydroxybenzyl)-6-(D-ribitylimino)-5,6-dihydrouracil + S-adenosyl-L-methionine = 7,8-didemethyl-8-hydroxy-5-deazariboflavin + 5'-deoxyadenosine + L-methionine + NH4(+) + H(+) [RHEA:55204]
